5-phospho-alpha-D-ribose 1-diphosphate biosynthesis in Rubrobacter xylanophilus

Class: Metabolic intermediate biosynthesis. Proteins placed by automatic annotation (unreviewed entries).

Sub-pathway: 5-phospho-alpha-D-ribose 1-diphosphate from D-ribose 5-phosphate (route I)
Step 1 of 1: ribose-phosphate diphosphokinase (EC 2.7.6.1). Genes: prs (RxyAA322_01710, A0A510HIX5)
  D-ribose 5-phosphate + ATP = 5-phospho-alpha-D-ribose 1-diphosphate + AMP + H(+) [RHEA:15609]

Not placed at a step:
Member: phosphopentomutase (EC 5.4.2.7). Genes: deoB (RxyAA322_29690, A0A510HNQ7)
  alpha-D-ribose 1-phosphate = D-ribose 5-phosphate [RHEA:18793]
  2-deoxy-alpha-D-ribose 1-phosphate = 2-deoxy-D-ribose 5-phosphate [RHEA:27658]
